Organism: Rattus norvegicus (translated from human by orthology)

Regulation collected from pathway and interaction resources:
- A0A0G2JSI8 regulates transcription of [this gene product] [HTRIdb; PMID 20610535]

Target: Pdzrn4
Identifier: D3ZNV5